Molybdopterin biosynthesis in Natrinema ejinorense

Class: Cofactor biosynthesis. Proteins placed by automatic annotation (unreviewed entries).

Member: GTP 3',8-cyclase (EC 4.1.99.22). Genes: moaA (CP557_11130, A0A2A5R0Q4)
  GTP + AH2 + S-adenosyl-L-methionine = (8S)-3',8-cyclo-7,8-dihydroguanosine 5'-triphosphate + 5'-deoxyadenosine + L-methionine + A + H(+) [RHEA:49576]
Member: cyclic pyranopterin monophosphate synthase (EC 4.6.1.17). Genes: moaC (CP557_08235, A0A2A5QUH9)
  (8S)-3',8-cyclo-7,8-dihydroguanosine 5'-triphosphate = cyclic pyranopterin phosphate + diphosphate [RHEA:49580]
Other members. Genes: CP557_00345 (A0A2A5QQK4), CP557_00630 (A0A2A5QQQ1)
